A KEGG organism pathway
Organism: Corynebacterium dentalis WGS1543
The steps and any description are KEGG's general ones. This genome's genes are matched to them by orthology.
Only part of this genome's gene assignments is listed here.

## Reactions
  6-Methylmercaptopurine => 6-Methylthiopurine 5'-monophosphate ribonucleotide. 6-Methylmercaptopurine + 5-Phospho-alpha-D-ribose 1-diphosphate <=> 6-Methylthiopurine 5'-monophosphate ribonucleotide + Diphosphate (R08238, EC 2.4.2.8). Catalysed by hypoxanthine phosphoribosyltransferase: hpt (ACF3NM_10085).
  Mercaptopurine (INN) => 6-Thioinosine-5'-monophosphate. 6-Mercaptopurine + 5-Phospho-alpha-D-ribose 1-diphosphate <=> 6-Thioinosine-5'-monophosphate + Diphosphate (R08237, EC 2.4.2.8). Catalysed by hypoxanthine phosphoribosyltransferase: hpt.
  6-Thioxanthine 5'-monophosphate => 6-Thioguanosine monophosphate. 6-Thioxanthine 5'-monophosphate + ATP + L-Glutamine + H2O <=> 6-Thioguanosine monophosphate + AMP + Diphosphate + L-Glutamate (R08244, EC 6.3.5.2). Catalysed by GMP synthase (glutamine-hydrolysing): guaA (ACF3NM_06190).
  Tioguanine (INN) => 6-Thioguanosine monophosphate. Thioguanine + 5-Phospho-alpha-D-ribose 1-diphosphate <=> 6-Thioguanosine monophosphate + Diphosphate (R08245, EC 2.4.2.8). Catalysed by hypoxanthine phosphoribosyltransferase: hpt.

Name of this pathway: Drug metabolism - other enzymes - Corynebacterium dentalis WGS1543
KEGG pathway cden00983
Class: Metabolism > Xenobiotics biodegradation and metabolism
